RNA processing > RNA modification > tRNA maturation > tRNA thiolation CTU1-URM1 pathway > CTU1-CTU2 tRNA thiouridylase complex
Oryza sativa Japonica Group, MapMan bin assignment (MapMan store resource 541)

Identifier: 16.2.4.13.4
Parent bin: RNA processing > RNA modification > tRNA maturation > tRNA thiolation CTU1-URM1 pathway
Child terms with annotated genes: RNA processing > RNA modification > tRNA maturation > tRNA thiolation CTU1-URM1 pathway > CTU1-CTU2 tRNA thiouridylase complex > component CTU1 (2); RNA processing > RNA modification > tRNA maturation > tRNA thiolation CTU1-URM1 pathway > CTU1-CTU2 tRNA thiouridylase complex > component CTU2 (1)

RNA processing > RNA modification > tRNA maturation > tRNA thiolation CTU1-URM1 pathway > CTU1-CTU2 tRNA thiouridylase complex > component CTU1 (2):
LOC4330815 LOC9269998

RNA processing > RNA modification > tRNA maturation > tRNA thiolation CTU1-URM1 pathway > CTU1-CTU2 tRNA thiouridylase complex > component CTU2 (1):
- LOC4352669 (cytoplasmic tRNA 2-thiolation protein 2-like)
